Pentose phosphate pathway in Roseiconus nitratireducens

Class: Carbohydrate degradation. Proteins placed by automatic annotation (unreviewed entries).

Sub-pathway: D-glyceraldehyde 3-phosphate and beta-D-fructose 6-phosphate from D-ribose 5-phosphate and D-xylulose 5-phosphate (non-oxidative stage)
Step 2 of 3: transaldolase (EC 2.2.1.2). Genes: tal (FYK55_26590, A0A5M6CZQ9)
  D-sedoheptulose 7-phosphate + D-glyceraldehyde 3-phosphate = D-erythrose 4-phosphate + beta-D-fructose 6-phosphate [RHEA:17053]

Sub-pathway: D-ribulose 5-phosphate from D-glucose 6-phosphate (oxidative stage)
Step 1 of 3: glucose-6-phosphate dehydrogenase (NADP(+)) (EC 1.1.1.49); glucose-6-phosphate dehydrogenase [NAD(P)(+)] (EC 1.1.1.363). Genes: zwf (FYK55_22745, A0A5M6CXD3)
  D-glucose 6-phosphate + NADP(+) = 6-phospho-D-glucono-1,5-lactone + NADPH + H(+) [RHEA:15841]
Step 2 of 3: 6-phosphogluconolactonase (EC 3.1.1.31). Genes: pgl (FYK55_21125, A0A5M6D1K6)
  6-phospho-D-glucono-1,5-lactone + H2O = 6-phospho-D-gluconate + H(+) [RHEA:12556]
Step 3 of 3: phosphogluconate dehydrogenase (NADP(+)-dependent, decarboxylating) (EC 1.1.1.44). Genes: gnd (FYK55_10550, A0A5M6DB64)
  6-phospho-D-gluconate + NADP(+) = D-ribulose 5-phosphate + CO2 + NADPH [RHEA:10116]
